Murein Recycling in Formosa agariphila KMM 3901 type strain KMM 3901
Subsystem of EMBL GEMs Formosa agariphila KMM 3901 type strain KMM 3901, a genome-scale metabolic model of Formosa agariphila KMM 3901 type strain KMM 3901. It holds 30 reactions and 16 genes.
The model file names no subsystems; reactions are grouped by the subsystem or pathway that their identifiers have in BiGG, VMH, KEGG or MetaCyc, so a group may be only a fragment of its pathway.

- D-Alanyl-D-alanine + H2O => 2 D-Alanine in the cytosol. D-alanine-D-alanine dipeptidase (EC 3.4.13.22), encoded by WP_038527787.1.
- L-alanine-D-glutamate <=> L-alanine-L-glutamate in the cytosol. L-alanyl-gamma-glutamate epimerase (EC 5.1.1.20), encoded by WP_038532055.1.
- L-alanine-L-glutamate + H2O => L-Alanine + L-Glutamate in the cytosol. L-alanyl-gamma-L-glutamate peptidase (EC 3.4.13.18), encoded by WP_038530178.1.
- H2O + Two disacharide linked murein units, pentapeptide crosslinked tetrapeptide (A2pm->D-ala) (middle of chain) => Two linked disacharide pentapeptide and tetrapeptide murein units (uncrosslinked, middle of chain) in the periplasm. Murein D,D-endopeptidase (murein5px4p) (periplasm), encoded by WP_051774879.1.
- H2O + Three disacharide linked murein units (tetrapeptide crosslinked tetrapeptide (A2pm->D-ala) & tetrapeptide corsslinked tetrapeptide (A2pm->D-ala)) (middle of chain) => Three disacharide linked murein units (tetrapeptide crosslinked tetrapeptide (A2pm->D-ala), one uncrosslinked tetrapaptide) (middle of chain) in the periplasm. Murein D,D-endopeptidase (murein4px4px4p) (periplasm), encoded by WP_051774879.1.
- Three disacharide linked murein units (tetrapeptide crosslinked tetrapeptide (A2pm->D-ala), one uncrosslinked tetrapaptide) (middle of chain) => N-Acetyl-D-glucosamine(anhydrous)N-Acetylmuramyl-tetrapeptide + Two disacharide linked murein units, tetrapeptide corsslinked tetrapeptide (A2pm->D-ala) (middle of chain) in the periplasm. Murein lytic transglycosylase (murein4px4p4p) (periplasm), encoded by WP_084817575.1.
- N-Acetyl-D-glucosamine(anhydrous)N-Acetylmuramyl-tetrapeptide + H2O => L-alanine-D-glutamate-meso-2,6-diaminoheptanedioate-D-alanine + N-Acetyl-D-glucosamine(anhydrous)N-Acetylmuramic acid in the periplasm. N-Acetyl-D-glucosamine(anhydrous)N-Acetylmuramyl-tetrapeptide amidase (periplasm), encoded by WP_038529580.1 or WP_038531313.1.
- ATP [cytosol] + H2O [cytosol] + L-alanine-D-glutamate-meso-2,6-diaminoheptanedioate-D-alanine [periplasm] => L-alanine-D-glutamate-meso-2,6-diaminoheptanedioate-D-alanine [cytosol] + ADP [cytosol] + H+ [cytosol] + Phosphate [cytosol]. Tetrapeptide (LalaDgluMdapDala) transport via ABC system (periplasm), no gene assigned.
- L-alanine-D-glutamate-meso-2,6-diaminoheptanedioate-D-alanine + ATP + UDP-N-acetylmuramate => ADP + H+ + Phosphate + UDP-N-acetylmuramoyl-L-alanyl-D-gamma-glutamyl-meso-2,6-diaminopimelate-D-alanine in the cytosol. UDP-N-acetylmuramate:L-alanyl-gamma-D-glutamyl-meso-diaminopimelate-D-alanine ligase, encoded by WP_038527224.1.
- H2O + UDP-N-acetylmuramoyl-L-alanyl-D-gamma-glutamyl-meso-2,6-diaminopimelate-D-alanine => D-Alanine + UDP-N-acetylmuramoyl-L-alanyl-D-gamma-glutamyl-meso-2,6-diaminopimelate in the cytosol. UDP-N-acetylmuramoyl-L-alanyl-D-gamma-glutamyl-meso-2,6-diaminopimelate-D-alanine L,D-carboxypeptidase, no gene assigned.
- N-Acetyl-D-glucosamine(anhydrous)N-Acetylmuramyl-tetrapeptide [periplasm] + H+ [periplasm] => N-Acetyl-D-glucosamine(anhydrous)N-Acetylmuramyl-tetrapeptide [cytosol] + H+ [cytosol]. GlcNAc-anhMurNAc tetrapeptide transport in via proton symport (periplasm), no gene assigned.
- N-Acetyl-D-glucosamine(anhydrous)N-Acetylmuramyl-tetrapeptide + H2O => L-alanine-D-glutamate-meso-2,6-diaminoheptanedioate-D-alanine + N-Acetyl-D-glucosamine(anhydrous)N-Acetylmuramic acid in the cytosol. N-Acetyl-D-glucosamine(anhydrous)N-Acetylmuramyl-tetrapeptide amidase, encoded by WP_038529580.1.
- N-Acetyl-D-glucosamine(anhydrous)N-Acetylmuramic acid + H2O => N-Acetyl-D-glucosamine + 1,6-anhydrous-N-Acetylmuramate in the cytosol. N-Acetyl-D-glucosamine(anhydrous)N-Acetylmuramyl beta -1,4-N-acetylglucosaminidase, encoded by WP_038529569.1.
- N-Acetyl-D-glucosamine + ATP => N-Acetyl-D-glucosamine 6-phosphate + ADP + H+ in the cytosol. N-acetylglucosamine kinase (EC 2.7.1.59), no gene assigned.
- 1,6-anhydrous-N-Acetylmuramate + ATP + H2O => N-acetylmuramate 6-phosphate + ADP + H+ in the cytosol. 1,6-anhydrous-N-Acetylmuramate kinase, encoded by WP_038531746.1.
- N-Acetyl-D-glucosamine(anhydrous)N-Acetylmuramyl-tetrapeptide + H2O => D-Alanine + N-Acetyl-D-glucosamine(anhydrous)N-Acetylmuramyl-tripeptide in the cytosol. N-Acetyl-D-glucosamine(anhydrous)N-Acetylmuramyl-tetrapeptide L,D-carboxypeptidase, no gene assigned.
- N-Acetyl-D-glucosamine(anhydrous)N-Acetylmuramyl-tripeptide + H2O => L-alanine-D-glutamate-meso-2,6-diaminoheptanedioate + N-Acetyl-D-glucosamine(anhydrous)N-Acetylmuramic acid in the cytosol. N-Acetyl-D-glucosamine(anhydrous)N-Acetylmuramyl-tripeptide amidase, encoded by WP_038529580.1.
- L-alanine-D-glutamate-meso-2,6-diaminoheptanedioate + ATP + UDP-N-acetylmuramate => ADP + H+ + Phosphate + UDP-N-acetylmuramoyl-L-alanyl-D-gamma-glutamyl-meso-2,6-diaminopimelate in the cytosol. UDP-N-acetylmuramate:L-alanyl-gamma-D-glutamyl-meso-diaminopimelate ligase, encoded by WP_038527224.1.
- N-Acetyl-D-glucosamine(anhydrous)N-Acetylmuramyl-tripeptide + H2O => N-Acetyl-D-glucosamine + 1,6-anhydrous-N-Acetylmuramyl-tripeptide in the cytosol. N-Acetyl-D-glucosamine(anhydrous)N-Acetylmuramyl-tripeptide beta -1,4-N-acetylglucosaminidase, encoded by WP_038529569.1.
- 1,6-anhydrous-N-Acetylmuramyl-tripeptide + H2O => L-alanine-D-glutamate-meso-2,6-diaminoheptanedioate + 1,6-anhydrous-N-Acetylmuramate in the cytosol. Anhydrous-N-Acetylmuramyl-tripeptide amidase, encoded by WP_038529580.1.
- N-Acetyl-D-glucosamine(anhydrous)N-Acetylmuramyl-tetrapeptide + H2O => N-Acetyl-D-glucosamine + 1,6-anhydrous-N-Acetylmuramyl-tetrapeptide in the cytosol. N-Acetyl-D-glucosamine(anhydrous)N-Acetylmuramyl-tetrapeptide beta -1,4-N-acetylglucosaminidase, encoded by WP_038529569.1.
- 1,6-anhydrous-N-Acetylmuramyl-tetrapeptide + H2O => L-alanine-D-glutamate-meso-2,6-diaminoheptanedioate-D-alanine + 1,6-anhydrous-N-Acetylmuramate in the cytosol. Anhydrous-N-Acetylmuramyl-tetrapeptide amidase, encoded by WP_038529580.1.
- H2O + Two disacharide linked murein units, tetrapeptide corsslinked tetrapeptide (A2pm->D-ala) (middle of chain) => Two linked disacharide tetrapeptide murein units (uncrosslinked, middle of chain) in the periplasm. Murein D,D-endopeptidase (murein4px4p) (periplasm), encoded by WP_051774879.1.
- Two linked disacharide tetrapeptide murein units (uncrosslinked, middle of chain) => 2 N-Acetyl-D-glucosamine(anhydrous)N-Acetylmuramyl-tetrapeptide in the periplasm. Murein lytic transglycosylase (murein4p4p) (periplasm), encoded by WP_084817575.1.
- H2O + Two disacharide linked murein units, pentapeptide corsslinked tripeptide (A2pm->A2pm) (middle of chain) => Two linked disacharide pentapeptide and tripeptide murein units (uncrosslinked, middle of chain) in the periplasm. Murein L,D-endopeptidase (murein5px3p) (periplasm), encoded by WP_038529617.1 or WP_038529846.1 or WP_038531791.1 or WP_038532323.1 or WP_038532734.1 or WP_038532832.1.
- Two linked disacharide tetrapeptide and tripeptide murein units (uncrosslinked, middle of chain) => N-Acetyl-D-glucosamine(anhydrous)N-Acetylmuramyl-tripeptide + N-Acetyl-D-glucosamine(anhydrous)N-Acetylmuramyl-tetrapeptide in the periplasm. Murein lytic transglycosylase (murein4p3p) (periplasm), encoded by WP_084817575.1.
- N-Acetyl-D-glucosamine(anhydrous)N-Acetylmuramyl-tripeptide + H2O => L-alanine-D-glutamate-meso-2,6-diaminoheptanedioate + N-Acetyl-D-glucosamine(anhydrous)N-Acetylmuramic acid in the periplasm. N-Acetyl-D-glucosamine(anhydrous)N-Acetylmuramyl-tripeptide amidase (periplasm), encoded by WP_038529580.1 or WP_038531313.1.
- ATP [cytosol] + H2O [cytosol] + L-alanine-D-glutamate-meso-2,6-diaminoheptanedioate [periplasm] => L-alanine-D-glutamate-meso-2,6-diaminoheptanedioate [cytosol] + ADP [cytosol] + H+ [cytosol] + Phosphate [cytosol]. Tripeptide (LalaDgluMdap) transport via ABC system (periplasm), no gene assigned.
- N-Acetyl-D-glucosamine(anhydrous)N-Acetylmuramyl-tripeptide [periplasm] + H+ [periplasm] => N-Acetyl-D-glucosamine(anhydrous)N-Acetylmuramyl-tripeptide [cytosol] + H+ [cytosol]. GlcNAc-anhMurNAc tripeptide transport in via proton symport (periplasm), no gene assigned.
- Two linked disacharide tripeptide murein units (uncrosslinked, middle of chain) => 2 N-Acetyl-D-glucosamine(anhydrous)N-Acetylmuramyl-tripeptide in the periplasm. Murein lytic transglycosylase (murein3p3p) (periplasm), encoded by WP_084817575.1.

Genes: WP_038529580.1, WP_038531313.1, WP_038529569.1, WP_038527787.1, WP_038532055.1, WP_038531746.1, WP_038530178.1, WP_051774879.1, WP_038529617.1, WP_038529846.1, WP_038531791.1, WP_038532323.1, WP_038532734.1, WP_038532832.1, WP_084817575.1, WP_038527224.1